Organism: Fuscovulum blasticum DSM 2131. Proteins placed by automatic annotation (unreviewed entries).

Member: 3-deoxy-8-phosphooctulonate synthase (EC 2.5.1.55). Genes: kdsA (C5F44_07300, A0A2T4JB57)
  D-arabinose 5-phosphate + phosphoenolpyruvate + H2O = 3-deoxy-alpha-D-manno-2-octulosonate-8-phosphate + phosphate [RHEA:14053]

Pathway: lipopolysaccharide biosynthesis (bacterial outer membrane biogenesis) in Fuscovulum blasticum DSM 2131.
